Peptidoglycan recycling in Celeribacter halophilus

Class: Cell wall biogenesis. Proteins placed by automatic annotation (unreviewed entries).

Member: anhydro-N-acetylmuramic acid kinase (EC 2.7.1.170). Genes: anmK (SAMN04488138_11196, A0A1I3UHZ3)
  1,6-anhydro-N-acetyl-beta-muramate + ATP + H2O = N-acetyl-D-muramate 6-phosphate + ADP + H(+) [RHEA:24952]
